# L484_025208 targets

Organism: Morus notabilis
Source: PlantRegMap
Method: promoter motif matches that lie in conserved elements or pass the FunTFBS conservation filter

Targets with a functional binding site (FunTFBS) (822):
ADP-ribosylation, Beta-amyrin, Chalcone, E3, Floral, G-type, hypothetical, L484_000699, L484_000704, L484_000742, L484_000770, L484_000843, L484_000924, L484_000956, L484_001042, L484_001092, L484_001145, L484_001231, L484_001356, L484_001384, L484_001396, L484_001400, L484_001445, L484_001582, L484_001608,
L484_001626, L484_001629, L484_001671, L484_001739, L484_001779, L484_001875, L484_001883, L484_001885, L484_001886, L484_001890, L484_001897, L484_001950, L484_001970, L484_001971, L484_001992, L484_002074, L484_002262, L484_002291, L484_002293, L484_002311, L484_002324, L484_002344, L484_002422, L484_002455, L484_002532,
L484_002533, L484_002535, L484_002576, L484_002582, L484_002594, L484_002663, L484_002666, L484_002673, L484_002730, L484_002738, L484_002784, L484_002803, L484_002805, L484_002828, L484_002836, L484_002850, L484_002857, L484_002859, L484_002901, L484_002917, L484_002944, L484_002982, L484_003012, L484_003030, L484_003159,
L484_003229, L484_003288, L484_003291, L484_003327, L484_003330, L484_003393, L484_003436, L484_003443, L484_003455, L484_003491, L484_003515, L484_003525, L484_003585, L484_003644, L484_003664, L484_003767, L484_003777, L484_003787, L484_003844, L484_003860, L484_003893, L484_003896, L484_003911, L484_003934, L484_003943,
L484_003960, L484_003978, L484_003991, L484_004026, L484_004043, L484_004099, L484_004178, L484_004199, L484_004299, L484_004347, L484_004350, L484_004355, L484_004373, L484_004385, L484_004449, L484_004518, L484_004519, L484_004552, L484_004563, L484_004589, L484_004626, L484_004627, L484_004655, L484_004713, L484_004745,
L484_004778, L484_004857, L484_004909, L484_004931, L484_004998, L484_005022, L484_005051, L484_005055, L484_005119, L484_005203, L484_005274, L484_005306, L484_005347, L484_005428, L484_005443, L484_005475, L484_005494, L484_005526, L484_005543, L484_005544, L484_005558, L484_005563, L484_005566, L484_005592, L484_005617,
L484_005667, L484_005785, L484_005836, L484_005886, L484_005926, L484_005929, L484_005930, L484_005939, L484_005941, L484_005978, L484_006037, L484_006137, L484_006159, L484_006190, L484_006206, L484_006224, L484_006225, L484_006229, L484_006230, L484_006231, L484_006232, L484_006247, L484_006256, L484_006262, L484_006285,
L484_006322, L484_006458, L484_006489, L484_006532, L484_006572, L484_006592, L484_006634, L484_006720, L484_006757, L484_006758, L484_006767, L484_006778, L484_006780, L484_006812, L484_006861, L484_006913, L484_006944, L484_006948, L484_006958, L484_007030, L484_007051, L484_007077, L484_007141, L484_007163, L484_007192,
L484_007193, L484_007208, L484_007282, L484_007296, L484_007325, L484_007399, L484_007494, L484_007512, L484_007517, L484_007562, L484_007593, L484_007641, L484_007658, L484_007671, L484_007782, L484_007794, L484_007802, L484_007862, L484_007878, L484_007883, L484_007965, L484_007973, L484_007988, L484_007989, L484_008034,
L484_008049, L484_008086, L484_008115, L484_008124, L484_008142, L484_008191, L484_008192, L484_008321, L484_008331, L484_008345, L484_008388, L484_008397, L484_008402, L484_008407, L484_008419, L484_008424, L484_008466, L484_008490, L484_008546, L484_008671, L484_008673, L484_008685, L484_008689, L484_008706, L484_008795,
L484_008832, L484_008888, L484_008961, L484_008965, L484_008978, L484_009137, L484_009154, L484_009163, L484_009206, L484_009304, L484_009352, L484_009381, L484_009386, L484_009397, L484_009405, L484_009413, L484_009426, L484_009454, L484_009455, L484_009466, L484_009480, L484_009507, L484_009602, L484_009643, L484_009669,
L484_009705, L484_009767, L484_009876, L484_009884, L484_009896, L484_009914, L484_009997, L484_010019, L484_010060, L484_010095, L484_010142, L484_010159, L484_010171, L484_010179, L484_010219, L484_010243, L484_010283, L484_010296, L484_010416, L484_010467, L484_010487, L484_010519, L484_010561, L484_010571, L484_010573,
L484_010575, L484_010586, L484_010614, L484_010673, L484_010675, L484_010702, L484_010731, L484_010757, L484_010771, L484_010855, L484_010871, L484_010883, L484_010887, L484_010931, L484_011009, L484_011013, L484_011079, L484_011127, L484_011136, L484_011154, L484_011181, L484_011184, L484_011269, L484_011278, L484_011288,
L484_011336, L484_011403, L484_011482, L484_011559, L484_011568, L484_011591, L484_011605, L484_011606, L484_011681, L484_011725, L484_011753, L484_011790, L484_011795, L484_011806, L484_011827, L484_011863, L484_011888, L484_011908, L484_011920, L484_011986, L484_012003, L484_012020, L484_012042, L484_012052, L484_012053,
L484_012058, L484_012062, L484_012075, L484_012108, L484_012136, L484_012139, L484_012157, L484_012194, L484_012216, L484_012239, L484_012276, L484_012358, L484_012399, L484_012444, L484_012455, L484_012490, L484_012508, L484_012525, L484_012575, L484_012576, L484_012659, L484_012817, L484_012836, L484_012837, L484_012848,
L484_012882, L484_012894, L484_012912, L484_012923, L484_012935, L484_012990, L484_013003, L484_013019, L484_013046, L484_013172, L484_013225, L484_013229, L484_013256, L484_013333, L484_013338, L484_013401, L484_013412, L484_013444, L484_013486, L484_013512, L484_013573, L484_013605, L484_013620, L484_013657, L484_013698,
L484_013713, L484_013727, L484_013812, L484_013824, L484_013829, L484_013878, L484_013893, L484_014008, L484_014057, L484_014059, L484_014191, L484_014227, L484_014228, L484_014277, L484_014317, L484_014350, L484_014395, L484_014440, L484_014489, L484_014494, L484_014526, L484_014532, L484_014562, L484_014567, L484_014620,
L484_014637, L484_014653, L484_014675, L484_014684, L484_014696, L484_014752, L484_014795, L484_014899, L484_014904, L484_014962, L484_015027, L484_015034, L484_015116, L484_015152, L484_015219, L484_015231, L484_015249, L484_015264, L484_015305, L484_015310, L484_015325, L484_015357, L484_015358, L484_015367, L484_015380,
L484_015415, L484_015421, L484_015429, L484_015443, L484_015478, L484_015563, L484_015592, L484_015671, L484_015761, L484_015770, L484_015783, L484_015911, L484_015916, L484_015917, L484_016035, L484_016109, L484_016144, L484_016188, L484_016221, L484_016286, L484_016396, L484_016402, L484_016423, L484_016432, L484_016445,
L484_016447, L484_016449, L484_016490, L484_016491, L484_016494, L484_016666, L484_016711, L484_016724, L484_016731, L484_016749, L484_016785, L484_016795, L484_016852, L484_016861, L484_016887, L484_016903, L484_016950, L484_016967, L484_016971, L484_017016, L484_017018, L484_017032, L484_017072, L484_017079, L484_017113,
L484_017202, L484_017276, L484_017324, L484_017358, L484_017394, L484_017412, L484_017466, L484_017481, L484_017489, L484_017516, L484_017557, L484_017581, L484_017590, L484_017607, L484_017649, L484_017684, L484_017692, L484_017762, L484_017765, L484_017767, L484_017776, L484_017819, L484_017851, L484_017935, L484_017980,
L484_017990, L484_017995, L484_018002, L484_018063, L484_018069, L484_018076, L484_018106, L484_018193, L484_018232, L484_018252, L484_018272, L484_018302, L484_018320, L484_018446, L484_018462, L484_018463, L484_018520, L484_018541, L484_018575, L484_018586, L484_018617, L484_018647, L484_018657, L484_018714, L484_018719,
L484_018721, L484_018803, L484_018808, L484_018814, L484_018849, L484_018953, L484_019061, L484_019091, L484_019106, L484_019108, L484_019115, L484_019164, L484_019243, L484_019261, L484_019265, L484_019296, L484_019373, L484_019429, L484_019463, L484_019526, L484_019527, L484_019643, L484_019644, L484_019648, L484_019657,
L484_019728, L484_019764, L484_019765, L484_019798, L484_019948, L484_019953, L484_019958, L484_020016, L484_020043, L484_020104, L484_020115, L484_020163, L484_020169, L484_020294, L484_020309, L484_020346, L484_020471, L484_020568, L484_020657, L484_020686, L484_020737, L484_020739, L484_020807, L484_020820, L484_020827,
L484_020836, L484_020900, L484_020960, L484_021029, L484_021031, L484_021199, L484_021217, L484_021234, L484_021277, L484_021281, L484_021450, L484_021456, L484_021468, L484_021470, L484_021505, L484_021514, L484_021544, L484_021595, L484_021600, L484_021625, L484_021718, L484_021786, L484_021791, L484_021828, L484_021894,
L484_021906, L484_021924, L484_021925, L484_021955, L484_021958, L484_022024, L484_022029, L484_022032, L484_022049, L484_022084, L484_022131, L484_022158, L484_022185, L484_022272, L484_022312, L484_022352, L484_022400, L484_022402, L484_022439, L484_022452, L484_022459, L484_022487, L484_022583, L484_022597, L484_022600,
L484_022650, L484_022689, L484_022690, L484_022699, L484_022827, L484_022828, L484_022829, L484_022854, L484_022926, L484_022998, L484_023024, L484_023026, L484_023050, L484_023066, L484_023143, L484_023146, L484_023149, L484_023159, L484_023182, L484_023194, L484_023227, L484_023234, L484_023294, L484_023301, L484_023327,
L484_023341, L484_023356, L484_023406, L484_023432, L484_023446, L484_023466, L484_023506, L484_023543, L484_023557, L484_023560, L484_023570, L484_023611, L484_023711, L484_023756, L484_023785, L484_023845, L484_023849, L484_023850, L484_023904, L484_023950, L484_024010, L484_024014, L484_024030, L484_024064, L484_024085,
L484_024117, L484_024138, L484_024222, L484_024275, L484_024297, L484_024305, L484_024317, L484_024382, L484_024437, L484_024464, L484_024477, L484_024513, L484_024520, L484_024534, L484_024664, L484_024685, L484_024693, L484_024715, L484_024805, L484_024814, L484_024856, L484_024863, L484_024898, L484_024925, L484_024995,
L484_025042, L484_025047, L484_025104, L484_025118, L484_025140, L484_025148, L484_025179, L484_025228, L484_025249, L484_025270, L484_025291, L484_025298, L484_025324, L484_025341, L484_025346, L484_025353, L484_025365, L484_025374, L484_025405, L484_025446, L484_025591, L484_025646, L484_025653, L484_025677, L484_025691,
L484_025721, L484_025754, L484_025778, L484_025797, L484_025876, L484_025893, L484_025913, L484_025973, L484_026014, L484_026129, L484_026185, L484_026204, L484_026270, L484_026294, L484_026307, L484_026311, L484_026319, L484_026359, L484_026369, L484_026376, L484_026397, L484_026456, L484_026463, L484_026486, L484_026488,
L484_026540, L484_026558, L484_026582, L484_026722, L484_026785, L484_026946, L484_026963, L484_026988, L484_026993, L484_027003, L484_027021, L484_027055, L484_027083, L484_027094, L484_027186, L484_027192, L484_027212, L484_027277, L484_027282, L484_027329, L484_027365, L484_027390, L484_027421, L484_027481, L484_027536,
L484_027543, L484_027558, L484_027573, L484_027704, L484_027750, L484_027756, L484_027774, L484_027781, L484_027788, L484_027789, L484_027830, L484_027870, L484_027899, L484_027903, L484_028002, MADS-box, MATE, Probable, Splicing, TMV, Ubiquitin, UDP-glycosyltransferase

Targets with a motif in a conserved element (1200):
L484_003215, L484_008161, L484_008500, L484_014586, L484_014200, L484_017821, L484_023425, L484_018563, L484_002890, L484_024747, L484_017578, L484_008197, L484_026748, L484_018959, L484_007410, L484_010013, L484_000760, L484_016389, L484_003806, L484_005910, L484_027806, L484_015709, L484_027763, L484_023251, L484_002284,
L484_005637, L484_006392, L484_020075, L484_012804, L484_021606, L484_015341, L484_019806, L484_008750, L484_027616, L484_002846, L484_020002, L484_017427, L484_027026, L484_017455, L484_013033, L484_001336, L484_012105, L484_005969, L484_011953, L484_015051, L484_008495, L484_019191, L484_022918, L484_017616, L484_007778,
L484_015208, L484_022157, L484_024071, L484_021565, L484_001834, L484_013937, L484_019751, L484_004530, L484_017974, L484_025615, L484_001123, L484_018637, L484_009834, L484_005907, L484_014124, L484_017874, L484_020635, L484_005332, L484_012352, L484_027902, L484_023337, L484_020491, L484_014915, L484_027490, L484_009152,
L484_024751, L484_003217, L484_001918, L484_012661, L484_019955, L484_017876, L484_014446, L484_001761, L484_027688, L484_015020, L484_013835, L484_027841, L484_001418, L484_017330, L484_009607, L484_024216, L484_010047, L484_025147, L484_005162, L484_007520, L484_023715, L484_014202, L484_025067, L484_005480, L484_017842,
L484_024290, L484_002147, L484_009086, L484_024257, L484_026418, L484_022168, L484_008824, L484_019687, L484_007993, L484_021190, L484_017387, L484_008891, L484_022462, L484_009061, L484_000800, L484_017875, L484_014089, L484_026979, L484_004893, L484_026563, L484_010347, L484_003280, L484_016049, L484_022703, L484_017979,
L484_010077, L484_024907, L484_018220, L484_023542, L484_015713, L484_012304, L484_023363, L484_008910, L484_013689, L484_015591, L484_011378, L484_006581, L484_006582, L484_002583, L484_023386, L484_020908, L484_024545, L484_005111, L484_026733, L484_000690, L484_008838, L484_012035, L484_022330, L484_006951, L484_011850,
L484_013031, L484_023450, L484_021365, L484_016813, L484_007657, L484_015119, L484_002467, L484_028032, L484_010741, L484_018619, L484_023587, L484_000785, L484_007797, L484_020735, L484_002606, L484_011719, L484_002142, L484_013485, L484_027697, L484_007082, L484_014358, L484_003895, L484_010454, L484_019483, L484_001481,
L484_008369, L484_015708, L484_010470, L484_014568, L484_018133, L484_002752, L484_016025, L484_026251, L484_010872, L484_012574, L484_013148, L484_006415, L484_013258, L484_006168, L484_009249, L484_016506, L484_005506, L484_021736, L484_020846, L484_027344, L484_008701, L484_004148, L484_002976, L484_016708, L484_011549,
L484_011070, L484_023986, L484_020287, L484_013358, L484_003605, L484_024325, L484_018275, L484_007822, L484_009574, L484_008323, L484_010794, L484_024134, L484_012623, L484_010246, L484_010298, L484_012925, L484_013041, L484_007394, L484_013303, L484_002055, L484_016594, L484_012066, L484_002884, L484_022223, L484_015302,
L484_001840, L484_020268, L484_004985, L484_026224, L484_016715, L484_019976, L484_008107, L484_027524, L484_019888, L484_009228, L484_027765, L484_006817, L484_022576, L484_004497, L484_014194, L484_001770, L484_001720, L484_026762, L484_004270, L484_001900, L484_020561, L484_010858, L484_026207, L484_002062, L484_001243,
L484_009777, L484_027613, L484_013502, L484_027809, L484_014913, L484_020961, L484_015295, L484_022107, L484_027686, L484_011869, L484_004059, L484_023537, L484_017497, L484_007232, L484_020537, L484_015873, L484_020390, L484_005458, L484_015865, L484_025009, L484_024096, L484_010593, L484_021119, L484_016090, L484_020560,
L484_023225, L484_023629, L484_017663, L484_011377, L484_002309, L484_014772, L484_005290, L484_017723, L484_011299, L484_003411, L484_012116, L484_006530, L484_021671, L484_021742, L484_026794, L484_021373, L484_003313, L484_011736, L484_001234, L484_005329, L484_008652, L484_019238, L484_022337, L484_009186, L484_014113,
L484_008666, L484_019962, L484_026580, L484_023452, L484_015554, L484_007401, L484_018821, L484_011259, L484_019442, L484_016335, L484_008755, L484_025133, L484_024227, L484_009655, L484_012149, L484_015350, L484_027243, L484_024574, L484_026072, L484_005058, L484_006531, L484_004890, L484_002126, L484_027837, L484_022015,
L484_007944, L484_001494, L484_021283, L484_007381, L484_025128, L484_020573, L484_022570, L484_025490, L484_026215, L484_008219, L484_024531, L484_014459, L484_019613, L484_021853, L484_004168, L484_012515, L484_005241, L484_017812, L484_026725, L484_020724, L484_004311, L484_008069, L484_012808, L484_014374, L484_015967,
L484_008880, L484_015064, L484_006321, L484_022662, L484_025338, L484_012772, L484_027735, L484_022216, L484_025532, L484_000696, L484_019079, L484_027720, L484_014119, L484_012821, L484_009359, L484_026572, L484_024691, L484_012971, L484_006444, L484_026744, L484_009539, L484_020130, L484_022198, L484_024731, L484_027847,
L484_019623, L484_018535, L484_020029, L484_027522, L484_015204, L484_008772, L484_008070, L484_024533, L484_006852, L484_024620, L484_011362, L484_026225, L484_020702, L484_009375, L484_020511, L484_008457, L484_011354, L484_019622, L484_021308, L484_007471, L484_018001, L484_020521, L484_001430, L484_005626, L484_017784,
L484_003586, L484_013129, L484_006566, L484_007468, L484_023965, L484_019984, L484_024540, L484_024684, L484_016295, L484_014606, L484_015068, L484_017733, L484_025715, L484_013794, L484_001804, L484_006564, L484_023360, L484_007728, L484_025069, L484_000993, L484_018668, L484_015408, L484_026898, L484_018942, L484_021048,
L484_020402, L484_025736, L484_012179, L484_025612, L484_009361, L484_013329, L484_009430, L484_009499, L484_027955, L484_008469, L484_011239, L484_010861, L484_026550, L484_021175, L484_009481, L484_005541, L484_024639, L484_015282, L484_003454, L484_013742, L484_023992, L484_003406, L484_021821, L484_019338, L484_020636,
L484_027825, L484_006764, L484_027943, L484_023449, L484_000911, L484_007477, L484_003649, L484_013809, L484_022838, L484_016145, L484_005516, L484_014457, L484_004090, L484_004485, L484_010203, L484_015973, L484_012178, L484_009670, L484_008016, L484_023922, L484_015994, L484_020408, L484_018844, L484_020403, L484_014205,
L484_013690, L484_013215, L484_018219, L484_021563, L484_003705, L484_026458, L484_010241, L484_019025, L484_016567, L484_025987, L484_013380, L484_019901, L484_009788, L484_027509, L484_005188, L484_011752, L484_004937, L484_028073, L484_006427, L484_026716, L484_000979, L484_019790, L484_017794, L484_008676, L484_000978,
L484_012904, L484_020989, L484_024438, L484_015540, L484_017728, L484_011464, L484_012111, L484_012214, L484_027305, L484_015685, L484_014099, L484_010012, L484_026330, L484_026190, L484_016719, L484_026875, L484_009916, L484_005383, L484_012079, L484_014591, L484_004823, L484_008168, L484_006700, L484_007720, L484_012763,
L484_025319, L484_004833, L484_008145, L484_025877, L484_026903, L484_026576, L484_001139, L484_000947, L484_014745, L484_022450, L484_017395, L484_003759, L484_009754, L484_014101, L484_007002, L484_003265, L484_003062, L484_002994, L484_015494, L484_011114, L484_015943, L484_004156, L484_004887, L484_008624, L484_017210,
L484_019183, L484_011406, L484_017191, L484_018100, L484_002427, L484_009573, L484_025401, L484_024687, L484_001403, L484_008011, L484_001545, L484_007044, L484_012873, L484_010801, L484_015035, L484_014981, L484_003356, L484_016678, L484_024223, L484_027888, L484_018131, L484_018633, L484_019897, L484_007195, L484_004618,
L484_013843, L484_014464, L484_023266, L484_009804, L484_008604, L484_022652, L484_017673, L484_010533, L484_006736, L484_007118, L484_007128, L484_012343, L484_004602, L484_000992, L484_009243, L484_015118, L484_020138, L484_023305, L484_005427, L484_012367, L484_017685, L484_005240, L484_007599, L484_010750, L484_010742,
L484_012958, L484_019636, L484_020161, L484_025971, L484_018504, L484_005386, L484_009294, L484_003935, L484_008667, L484_010646, L484_009873, L484_022331, L484_024561, L484_013505, L484_016315, L484_001561, L484_013575, L484_011356, L484_021588, L484_004454, L484_004609, L484_018108, L484_007788, L484_027523, L484_014677,
L484_020715, L484_023595, L484_005123, L484_007538, L484_013507, L484_016843, L484_014270, L484_020703, L484_003754, L484_020816, L484_016581, L484_008928, L484_005729, L484_013519, L484_000940, L484_023576, L484_026184, L484_003700, L484_015090, L484_019358, L484_008135, L484_003652, L484_003349, L484_006416, L484_008221,
L484_002891, L484_006553, L484_010000, L484_027294, L484_010766, L484_022494, L484_026228, L484_025217, L484_016547, L484_009349, L484_021282, L484_003533, L484_008484, L484_003805, L484_016018, L484_003438, L484_011292, L484_016263, L484_005053, L484_025386, L484_026212, L484_014547, L484_003157, L484_006704, L484_017532,
L484_013633, L484_004852, L484_015694, L484_007793, L484_018413, L484_007330, L484_025669, L484_017080, L484_018465, L484_004754, L484_002129, L484_004826, L484_018353, L484_016753, L484_022779, L484_020902, L484_012261, L484_027675, L484_014160, L484_006389, L484_015521, L484_025796, L484_006405, L484_002470, L484_024830,
L484_020570, L484_013405, L484_014422, L484_005996, L484_013036, L484_008354, L484_023770, L484_003921, L484_021173, L484_004895, L484_026408, L484_021098, L484_003797, L484_007686, L484_016164, L484_010343, L484_014728, L484_022051, L484_006281, L484_024449, L484_007018, L484_026620, L484_025352, L484_015903, L484_009898,
L484_025787, L484_015920, L484_023614, L484_022558, L484_022643, L484_001219, L484_023248, L484_010930, Serine, L484_004617, L484_020677, L484_008434, L484_010270, L484_014622, L484_025225, L484_022840, L484_017187, L484_009103, L484_014344, L484_015809, L484_011849, L484_002869, L484_017824, L484_022540, L484_018309,
L484_020083, L484_006449, L484_022111, L484_002332, L484_003314, L484_002404, L484_007378, L484_004513, L484_016779, L484_020634, L484_018288, L484_004586, L484_004814, L484_025959, L484_026363, L484_009984, L484_021766, L484_006446, L484_017027, L484_016918, L484_014488, L484_004828, L484_017028, L484_018209, L484_003069,
L484_003778, L484_002065, L484_006804, L484_027740, L484_010025, L484_012530, L484_005904, L484_018202, L484_018898, L484_004456, L484_024399, L484_005438, L484_013825, L484_005124, L484_013418, L484_002206, L484_012366, L484_010905, L484_002589, L484_011497, L484_010489, L484_012996, L484_003760, L484_008714, L484_025355,
L484_006546, L484_013007, L484_025620, L484_023197, L484_027872, L484_021372, L484_025810, L484_012601, L484_011931, L484_022069, L484_016021, L484_024442, L484_024230, L484_014239, L484_027584, L484_003258, L484_001666, L484_008298, L484_015232, L484_006448, L484_002914, L484_013514, L484_010567, L484_013404, L484_007979,
L484_024980, L484_025801, L484_025208, L484_003850, L484_009734, L484_004862, L484_011308, L484_001432, L484_027350, L484_004182, L484_003569, L484_025643, L484_018207, L484_017222, L484_025200, L484_001978, L484_007178, L484_025560, L484_010988, L484_017631, L484_016201, L484_024273, L484_018688, L484_013360, L484_010389,
L484_026932, L484_001095, L484_005668, L484_015128, L484_013473, L484_024012, L484_008311, L484_019031, L484_023954, L484_001652, L484_009428, L484_012638, L484_015643, L484_007864, L484_026640, L484_007111, L484_000759, L484_001250, L484_008163, L484_023332, L484_014078, L484_019077, L484_022713, L484_019591, L484_005711,
L484_023873, L484_006435, L484_014364, L484_017703, L484_003808, L484_001386, L484_015447, L484_003676, L484_015313, L484_024762, L484_020967, L484_015073, L484_008020, L484_012237, L484_009296, L484_017725, L484_027471, L484_010275, L484_006892, L484_002186, L484_024304, L484_015664, L484_017755, L484_027636, L484_011664,
L484_019606, L484_017346, L484_015155, L484_016543, L484_014280, L484_025292, L484_017994, L484_003661, L484_026650, L484_010319, L484_016571, L484_016469, L484_005026, L484_013423, L484_018625, L484_004829, L484_024659, L484_005206, L484_008945, L484_022492, L484_014953, L484_024909, L484_021640, L484_018601, L484_026300,
L484_025404, L484_021452, L484_024794, L484_015742, L484_025105, L484_016656, L484_019440, L484_009113, L484_020959, L484_024094, L484_022491, L484_016962, L484_016453, L484_015856, L484_001270, L484_010495, L484_014093, L484_001780, L484_012690, L484_001412, L484_014582, L484_014623, L484_003386, L484_023915, L484_001379,
L484_002778, L484_015122, L484_006658, L484_012827, L484_018955, L484_016770, L484_021419, L484_008574, L484_011263, L484_013281, L484_006661, L484_011817, L484_013872, L484_010342, L484_015203, L484_017356, L484_008986, L484_027816, L484_012124, L484_003144, L484_020023, L484_023427, L484_011385, L484_018800, L484_023490,
L484_026138, L484_009763, L484_015230, L484_025013, L484_019484, L484_008446, L484_003694, L484_016616, L484_010569, L484_011298, L484_019916, L484_014204, L484_026846, L484_011879, L484_027599, L484_012065, L484_016712, L484_005919, L484_010878, L484_028055, L484_011970, L484_004282, L484_000949, L484_009962, L484_003992,
L484_008384, L484_013233, L484_004815, L484_004469, L484_005273, L484_013062, L484_015620, L484_013769, L484_012771, L484_001348, L484_011974, L484_005664, L484_012732, L484_022534, L484_025702, L484_006487, L484_004162, L484_014014, L484_025116, L484_012251, L484_007368, L484_012719, L484_016588, L484_006439, L484_020386,
L484_025207, L484_027737, L484_014474, L484_020143, L484_015024, L484_011998, L484_013436, L484_024576, L484_015166, L484_011765, L484_001665, L484_021919, L484_027729, L484_002456, L484_014096, L484_004336, L484_006993, L484_014587, L484_013799, L484_012655, L484_006040, L484_027334, L484_026386, L484_024043, L484_024891,
L484_011851, L484_011090, L484_006585, L484_009755, L484_027896, L484_011971, L484_004564, L484_014961, L484_014400, L484_013950, L484_005370, L484_004869, L484_021459, L484_010370, L484_023552, L484_025315, L484_002578, L484_015741, L484_017599, L484_015298, L484_015168, L484_018928, L484_021388, L484_004599, L484_009848,
L484_013850, L484_018676, L484_003153, L484_018786, L484_019863, L484_016952, L484_005656, L484_019974, L484_027002, L484_021597, L484_003010, L484_007124, L484_013429, L484_026701, L484_023721, L484_022132, L484_025999, L484_022054, L484_003096, L484_008359, L484_011901, L484_024969, L484_005598, L484_007236, L484_017553,
L484_024261, L484_003049, L484_027585, L484_015777, L484_019549, L484_004689, L484_019980, L484_009075, L484_011833, L484_016677, L484_013228, L484_009099, L484_017632, L484_004249, L484_014900, L484_019825, L484_003965, L484_013695, L484_000858, L484_015089, L484_008847, L484_013137, L484_002015, L484_011515, L484_006537,
L484_003722, L484_018573, L484_020532, L484_014180, L484_022642, L484_002517, L484_010462, L484_020216, L484_008759, L484_001813, L484_003173, L484_026282, L484_014434, L484_013419, L484_007826, L484_007054, L484_012082, L484_012775, L484_003297, L484_003470, L484_021866, L484_026416, L484_012389, L484_005743, L484_005649,
L484_024924, L484_001695, L484_010707, L484_011550, L484_014944, L484_017742, L484_011656, L484_026419, L484_014996, L484_001914, L484_024184, L484_004049, L484_001516, L484_006217, L484_012718, L484_016153, L484_023809, L484_012429, L484_013855, L484_006046, L484_021252, L484_027877, L484_002503, L484_023324, L484_003732,
L484_002425, L484_000758, L484_016693, L484_015156, L484_019291, L484_003067, L484_024005, L484_022557, L484_026829, L484_014055, L484_001314, L484_006282, L484_004592, L484_013649, L484_024748, L484_005153, L484_017615, L484_025277, L484_014401, L484_006273, L484_017863, L484_023134, L484_027975, L484_007196, L484_014882
